Alanine, aspartate and glutamate metabolism in Mycobacterium innocens
Subsystem of 2341083.3 (emmamglass/ProbioticsAndWomensHealth), a genome-scale metabolic model of Mycobacterium innocens. It holds 23 reactions and 40 genes.
The model file names no subsystems; reactions are grouped by the subsystem or pathway that their identifiers have in BiGG, VMH, KEGG or MetaCyc, so a group may be only a fragment of its pathway.
The model names genes by KEGG entries, such as hgn:E6W36_08880. These are probably homologs, not this organism's own genes.

1. 2-Oxosuccinamate amidohydrolase (rxn24177_c), EC 3.5.1.-, 3.5.1.3
   2-Oxosuccinamate + H2O ⇌ NH3 + Oxaloacetate  (cytosol)
   Genes: hgn:E6W36_08880 or mema:MMAB1_0883

2. 2-oxoglutarate-glutamate aminotransferase (rxn30355_c), EC 2.6.1.1
   2-Oxoglutarate + L-Aspartate ⇌ L-Glutamate + Oxaloacetate  (cytosol)
   Genes: dein:DAAJ005_14365

3. ALT (rxn38029_c), EC 2.6.1.2
   2-Oxoglutarate + L-Alanine ⇌ L-Glutamate + Pyruvate  (cytosol)
   Genes: mkn:MKAN_17345

4. L-Alanine:NAD+ oxidoreductase (deaminating) (rxn00278_c), EC 1.4.1.1
   H2O + NAD + L-Alanine ⇌ NADH + NH3 + Pyruvate + H+  (cytosol)
   Genes: mkn:MKAN_19070 or avc:NCTC10951_01568

5. Gaba Transaminase (rxn27867_c), EC 2.6.1.19
   GABA + 2-Oxoglutarate ⇌ 4-Oxobutanoate + L-Glutamate  (cytosol)
   Genes: mkn:MKAN_26160

6. GOGAT (rxn27889_c), EC 1.4.1.13
   NADP + 2 L-Glutamate ⇌ NADPH + 2-Oxoglutarate + L-Glutamine + H+  (cytosol)
   Genes: fpe:Ferpe_2010 or mkn:MKAN_14440 or mbd:MEBOL_001967 or mkn:MKAN_14435 or sgu:SGLAU_08925 or phh:AFB00_03315 or tle:Tlet_0421

7. Glutamate Dehydrogenase 2 (rxn27887_c), EC 1.4.1.3, 1.4.1.4
   H2O + NADP + L-Glutamate ⇌ NADPH + NH3 + 2-Oxoglutarate + H+  (cytosol)
   Genes: fpe:Ferpe_2010 or mkn:MKAN_14440 or mbd:MEBOL_001967 or mkn:MKAN_14435 or sgu:SGLAU_08925 or phh:AFB00_03315 or tle:Tlet_0421

8. 2-Oxoglutaramate amidohydrolase (rxn31885_c), EC 3.5.1.-, 3.5.1.111, 3.5.1.3
   2-Oxoglutaramate + H2O ⇌ NH3 + 2-Oxoglutarate  (cytosol)
   Genes: hgn:E6W36_08880 or mema:MMAB1_0883

9. L-Glutamate:NAD+ oxidoreductase (deaminating) (rxn19827_c), EC 1.4.1.2, 1.4.1.3, 1.4.1.4
   H2O + NAD + L-Glutamate ⇌ NADH + NH3 + 2-Oxoglutarate + H+  (cytosol)
   Genes: mkn:MKAN_05530

10. GLUN (rxn30680_c), EC 3.5.1.2, 3.5.1.38, 6.3.5.4
   H2O + L-Glutamine → NH3 + L-Glutamate  (cytosol)
   Genes: haxi:HAALTHF_04080n or mkn:MKAN_26615 or fsy:FsymDg_3316 or mkn:MKAN_27465 or mkn:MKAN_26610

11. Glutamate-Ammonia Ligase (rxn19836_c), EC 6.3.1.2
   ATP + NH3 + L-Glutamate → ADP + Phosphate + L-Glutamine + H+  (cytosol)
   Genes: mkn:MKAN_03080 or mkn:MKAN_03060

12. Glucosamine--Fructose-6-Phosphate Aminotransferase (Isomerizing) (rxn32371_c), EC 2.6.1.16
   L-Glutamine + D-fructose-6-phosphate ⇌ L-Glutamate + D-Glucosamine phosphate  (cytosol)
   Genes: azo:azo3636 or mkn:MKAN_20135

13. (S)-1-Pyrroline-5-Carboxylate:Nadp+ Oxidoreductase (rxn33563_c), EC 1.5.1.12
   2 H2O + NADP + 1-Pyrroline-5-carboxylate ⇌ NADPH + L-Glutamate + H+  (cytosol)
   Genes: slw:BRW62_04035 or mkn:MKAN_07200

14. 1-Pyrroline-5-Carboxylate Dehydrogenase (rxn32901_c), EC 1.5.1.12
   2 H2O + NAD + 1-Pyrroline-5-carboxylate ⇌ NADH + L-Glutamate + H+  (cytosol)
   Genes: slw:BRW62_04035 or mkn:MKAN_07200

15. GLUDC (rxn34786_c), EC 4.1.1.15
   L-Glutamate + H+ → CO2 + GABA  (cytosol)
   Genes: mkn:MKAN_20150

16. AS (rxn38046_c), EC 6.3.5.4
   H2O + ATP + L-Aspartate + L-Glutamine → PPi + AMP + L-Glutamate + 2 H+ + L-Asparagine  (cytosol)
   Genes: mkn:MKAN_02915 or brn:D1F64_16755

17. ASNN (rxn30618_c), EC 3.5.1.1, 3.5.1.38
   L-Asparagine + H2O → NH3 + L-Aspartate  (cytosol)
   Genes: mkn:MKAN_27640 or slau:SLA_1544

18. L-Aspartate ammonia-lyase (rxn00347_c), EC 3.5.1.38, 4.3.1.1
   L-Aspartate ⇌ NH3 + Fumarate  (cytosol)
   Genes: ial:IALB_2646 or nsr:NS506_01750

19. 2-(Nomega-L-arginino)succinate arginine-lyase (fumarate-forming) (rxn27716_c), EC 4.3.2.1
   L-Argininosuccinate ⇌ L-Arginine + Fumarate  (cytosol)
   Genes: mkn:MKAN_28220

20. L-ASPARTATE-OXIDASE-RXN (rxn32053_c), EC 1.4.3.16, 1.4.3.2
   H2O + O2 + L-Aspartate → NH3 + H2O2 + Oxaloacetate  (cytosol)
   Genes: mkn:MKAN_27820

21. ARGSS (rxn27717_c), EC 6.3.4.5
   ATP + L-Aspartate + Citrulline → L-Argininosuccinate + PPi + AMP + 2 H+  (cytosol)
   Genes: mkn:MKAN_28215

22. Succinate-Semialdehyde Dehydrogenase (Nad(P)+) (rxn32195_c), EC 1.2.1.16, 1.2.1.79
   H2O + NADP + 4-Oxobutanoate ⇌ NADPH + Succinate + 2 H+  (cytosol)
   Genes: mkn:MKAN_13710 or mnv:MNVI_42070 or mkn:MKAN_16715 or msg:MSMEI_3218

23. Succinate-semialdehyde dehydrogenase (rxn31894_c), EC 1.2.1.16, 1.2.1.24
   H2O + NAD + 4-Oxobutanoate ⇌ NADH + Succinate + 2 H+  (cytosol)
   Genes: mkn:MKAN_13710 or mnv:MNVI_42070 or mkn:MKAN_16715 or msg:MSMEI_3218

Genes: mkn:MKAN_17345, mkn:MKAN_26160, fpe:Ferpe_2010, mkn:MKAN_14440, mbd:MEBOL_001967, mkn:MKAN_14435, sgu:SGLAU_08925, phh:AFB00_03315, tle:Tlet_0421, ial:IALB_2646, nsr:NS506_01750, haxi:HAALTHF_04080n, mkn:MKAN_26615, fsy:FsymDg_3316, mkn:MKAN_27465, mkn:MKAN_26610, hgn:E6W36_08880, mema:MMAB1_0883, mkn:MKAN_03080, mkn:MKAN_03060, azo:azo3636, mkn:MKAN_20135, slw:BRW62_04035, mkn:MKAN_07200, mkn:MKAN_13710, mnv:MNVI_42070, mkn:MKAN_16715, msg:MSMEI_3218, mkn:MKAN_19070, avc:NCTC10951_01568, dein:DAAJ005_14365, mkn:MKAN_27820, mkn:MKAN_27640, slau:SLA_1544, mkn:MKAN_05530, mkn:MKAN_02915, brn:D1F64_16755, mkn:MKAN_28215, mkn:MKAN_20150, mkn:MKAN_28220